# Amino sugar and nucleotide sugar metabolism - Methanocaldococcus bathoardescens
KEGG pathway mjh00520
Organism: Methanocaldococcus bathoardescens (Prokaryotes > Archaea > Methanobacteriota > Methanocaldococcus)
Genes are placed on KEGG's reference pathway by orthology. The organism may not use every step.
Class: Metabolism > Glycan biosynthesis and metabolism

## UDP-GlcNAc biosynthesis, prokaryotes, Fru-6P => UDP-GlcNAc (module M00909, complete in this genome)
(1) D-Fructose 6-phosphate => D-Glucosamine 6-phosphate. L-Glutamine + D-Fructose 6-phosphate <=> L-Glutamate + D-Glucosamine 6-phosphate (R00768, EC 2.6.1.16). Catalysed by glutamine---fructose-6-phosphate transaminase (isomerizing): JH146_0599.
(2) D-Glucosamine 6-phosphate <=> alpha-D-Glucosamine 1-phosphate. alpha-D-Glucosamine 1-phosphate <=> D-Glucosamine 6-phosphate (R02060, EC 5.4.2.10). Catalysed by phosphoglucosamine mutase: JH146_0794.
(3) alpha-D-Glucosamine 1-phosphate => N-Acetyl-alpha-D-glucosamine 1-phosphate. Acetyl-CoA + alpha-D-Glucosamine 1-phosphate <=> CoA + N-Acetyl-alpha-D-glucosamine 1-phosphate (R05332, EC 2.3.1.157). Catalysed by UDP-N-acetylglucosamine diphosphorylase / glucose-1-phosphate thymidylyltransferase / UDP-N-acetylgalactosamine diphosphorylase / glucosamine-1-phosphate N-acetyltransferase / galactosamine-1-phosphate N-acetyltransferase: JH146_0795.
(4) N-Acetyl-alpha-D-glucosamine 1-phosphate => UDP-N-acetyl-alpha-D-glucosamine. UTP + N-Acetyl-alpha-D-glucosamine 1-phosphate <=> Diphosphate + UDP-N-acetyl-alpha-D-glucosamine (R00416, EC 2.7.7.23). Catalysed by UDP-N-acetylglucosamine diphosphorylase / glucose-1-phosphate thymidylyltransferase / UDP-N-acetylgalactosamine diphosphorylase / glucosamine-1-phosphate N-acetyltransferase / galactosamine-1-phosphate N-acetyltransferase: JH146_0795.

## GDP-Man biosynthesis, Fru-6P => GDP-Man (module M01000, complete in this genome)
(1) D-Fructose 6-phosphate <=> D-Mannose 6-phosphate. D-Mannose 6-phosphate <=> D-Fructose 6-phosphate (R00772, EC 5.3.1.8). Catalysed by mannose-1-phosphate guanylyltransferase / mannose-6-phosphate isomerase: JH146_1462.
(2) D-Mannose 6-phosphate <=> D-Mannose 1-phosphate (R01818, EC 5.4.2.8). Catalysed by phosphomannomutase: JH146_1313.
(3) D-Mannose 1-phosphate <=> GDP-mannose. GTP + D-Mannose 1-phosphate <=> Diphosphate + GDP-mannose (R00885, EC 2.7.7.13). Catalysed by mannose-1-phosphate guanylyltransferase / mannose-6-phosphate isomerase: JH146_1462.

## UDP-GalNAc biosynthesis, Fru-6P => UDP-GalNAc (module M01002, partly present)
(1) D-Fructose 6-phosphate => D-Glucosamine 6-phosphate. Reaction R00768 (JH146_0599), as in step 1 of module M00909.
(2) D-Glucosamine 6-phosphate <=> D-Galactosamine 6-phosphate. Reaction R12220. No gene is listed for this step.
(3) D-Galactosamine 6-phosphate <=> alpha-D-Galactosamine 1-phosphate. Reaction R12221. No gene is listed for this step.
(4) alpha-D-Galactosamine 1-phosphate => N-Acetyl-alpha-D-galactosamine 1-phosphate. Acetyl-CoA + alpha-D-Galactosamine 1-phosphate <=> CoA + N-Acetyl-alpha-D-galactosamine 1-phosphate (R12242, EC 2.3.1.276). Catalysed by UDP-N-acetylglucosamine diphosphorylase / glucose-1-phosphate thymidylyltransferase / UDP-N-acetylgalactosamine diphosphorylase / glucosamine-1-phosphate N-acetyltransferase / galactosamine-1-phosphate N-acetyltransferase: JH146_0795.
(5) N-Acetyl-alpha-D-galactosamine 1-phosphate <=> UDP-N-acetyl-D-galactosamine. UTP + N-Acetyl-alpha-D-galactosamine 1-phosphate <=> Diphosphate + UDP-N-acetyl-D-galactosamine (R10183, EC 2.7.7.83). Catalysed by UDP-N-acetylglucosamine diphosphorylase / glucose-1-phosphate thymidylyltransferase / UDP-N-acetylgalactosamine diphosphorylase / glucosamine-1-phosphate N-acetyltransferase / galactosamine-1-phosphate N-acetyltransferase: JH146_0795.

## Further reactions
  D-Glucose 1-phosphate <=> UDP-glucose. UTP + D-Glucose 1-phosphate <=> Diphosphate + UDP-glucose (R00289, EC 2.7.7.9). Catalysed by UTP--glucose-1-phosphate uridylyltransferase: JH146_0093.
  UDP-glucose <=> UDP-alpha-D-galactose (R00291, EC 5.1.3.2). Catalysed by UDP-glucose 4-epimerase: JH146_1592.
  UDP-N-acetyl-alpha-D-glucosamine <=> UDP-N-acetyl-D-mannosamine (R00420, EC 5.1.3.14). Catalysed by UDP-N-acetylglucosamine 2-epimerase (non-hydrolysing): JH146_0357.
  alpha-D-Glucose 6-phosphate <=> beta-D-Fructose 6-phosphate (R02740, EC 5.3.1.9). Catalysed by glucose-6-phosphate isomerase: JH146_0030.
  alpha-D-Glucose 6-phosphate <=> D-Fructose 6-phosphate (R13199, EC 5.3.1.9). Catalysed by glucose-6-phosphate isomerase: JH146_0030.
  D-Glucose 1-phosphate => dTDP-glucose. dTTP + D-Glucose 1-phosphate <=> Diphosphate + dTDP-glucose (R02328, EC 2.7.7.24). Catalysed by glucose-1-phosphate thymidylyltransferase: JH146_0085; UDP-N-acetylglucosamine diphosphorylase / glucose-1-phosphate thymidylyltransferase / UDP-N-acetylgalactosamine diphosphorylase / glucosamine-1-phosphate N-acetyltransferase / galactosamine-1-phosphate N-acetyltransferase: JH146_0795.

## Modules complete in this genome
  UDP-GlcNAc biosynthesis, prokaryotes, Fru-6P => UDP-GlcNAc (M00909)
  GDP-Man biosynthesis, Fru-6P => GDP-Man (M01000)
